Methionine biosynthesis in Halovenus salina JCM 30072

Genome GCF_026410925.1 (Euryarchaeota); 6 of 10 orthologous groups present.

- ThrA, Homoserine dehydrogenase (COG0460; EC 1.1.1.3): OSC37_RS13825 (WP_267162020.1, 314 aa)
- MetC, Cystathionine gamma-synthase (COG0626; EC 2.5.1.48): OSC37_RS00320 (WP_267162613.1, 401 aa), OSC37_RS00515 (WP_267162651.1, 390 aa), OSC37_RS13035 (WP_267161874.1, 390 aa)
- MET2, Homoserine O-acetyltransferase (COG2021; EC 2.3.1.31): OSC37_RS12810 (WP_267161831.1, 401 aa)
- MET17, O-acetylhomoserine sulfhydrylase (COG2873; EC 2.5.1.49): OSC37_RS12825 (WP_267161834.1, 429 aa)
- MetE, Methionine synthase II (cobalamin-independent) (COG0620; EC 2.1.1.14): OSC37_RS03465 (WP_267163213.1, 353 aa), OSC37_RS03470 (WP_267163214.1, 331 aa)
- MetK2, Archaeal S-adenosylmethionine synthetase (COG1812; EC 2.5.1.6): OSC37_RS05430 (WP_267163579.1, 401 aa)
Not found in this genome: MetA (COG1897), MetH1 (COG0646), MetH2 (COG1410), MetK (COG0192)
